L-valine biosynthesis in Methanosphaerula palustris E1-9c

Class: Amino-acid biosynthesis. Proteins placed by automatic annotation (unreviewed entries).

Sub-pathway: L-valine from pyruvate
Step 1 of 4: acetolactate synthase (EC 2.2.1.6). Genes: Mpal_2400 (B8GEH9), Mpal_2401 (B8GEI0)
  2 pyruvate + H(+) = (2S)-2-acetolactate + CO2 [RHEA:25249]
Step 3 of 4: dihydroxy-acid dehydratase (EC 4.2.1.9). Genes: ilvD (Mpal_0505, B8GKJ5)
  (2R,3R)-2,3-dihydroxy-3-methylpentanoate = (S)-3-methyl-2-oxopentanoate + H2O [RHEA:27694]
  (2R)-2,3-dihydroxy-3-methylbutanoate = 3-methyl-2-oxobutanoate + H2O [RHEA:24809]
Step 4 of 4: branched-chain-amino-acid transaminase (EC 2.6.1.42). Genes: ilvE (Mpal_0677, B8GFJ6)
  L-valine + 2-oxoglutarate = 3-methyl-2-oxobutanoate + L-glutamate [RHEA:24813]
  L-leucine + 2-oxoglutarate = 4-methyl-2-oxopentanoate + L-glutamate [RHEA:18321]
  L-isoleucine + 2-oxoglutarate = (S)-3-methyl-2-oxopentanoate + L-glutamate [RHEA:24801]
